Nitrogen metabolism - Zunongwangia profunda
KEGG pathway zpr00910
Organism: Zunongwangia profunda (Prokaryotes > Bacteria > Bacteroidota > Zunongwangia)
Genes are placed on KEGG's reference pathway by orthology. The organism may not use every step.
Class: Metabolism > Energy metabolism

[Reactions]
  Ammonia => L-Glutamine. ATP + L-Glutamate + Ammonia <=> ADP + Orthophosphate + L-Glutamine (R00253, EC 6.3.1.2). Catalysed by glutamine synthetase: ZPR_3154, ZPR_3155.
  L-Glutamate <=> Ammonia. L-Glutamate + NAD+ + H2O <=> 2-Oxoglutarate + Ammonia + NADH + H+ (R00243, EC 1.4.1.3). Catalysed by glutamate dehydrogenase (NAD(P)+): ZPR_2208.
  L-Glutamate <=> Ammonia. L-Glutamate + NADP+ + H2O <=> 2-Oxoglutarate + Ammonia + NADPH + H+ (R00248, EC 1.4.1.13, 1.4.1.3, 1.4.1.4). Catalysed by glutamate dehydrogenase (NAD(P)+): ZPR_2208; glutamate dehydrogenase (NADP+): ZPR_0160; glutamate synthase (NADPH) large chain: ZPR_3938; glutamate synthase (NADPH) small chain: ZPR_3939.
  L-Glutamine => L-Glutamate. 2 L-Glutamate + NADP+ <=> L-Glutamine + 2-Oxoglutarate + NADPH + H+ (R00114, EC 1.4.1.13). Catalysed by glutamate synthase (NADPH) large chain: ZPR_3938; glutamate synthase (NADPH) small chain: ZPR_3939.
  CO2 => HCO3-. HCO3- + H+ <=> CO2 + H2O (R10092, EC 4.2.1.1). Catalysed by carbonic anhydrase: ZPR_0323.
